A KEGG organism pathway
Organism: Chlorocebus sabaeus (green monkey) (Eukaryotes > Animals > Mammals > Primates)
The steps and any description are KEGG's general ones. This genome's genes are matched to them by orthology.

[Interactions and regulation (reference wiring, genes placed by orthology)]
* L-Glutamate is linked to GRM1/GRM5, GRM2 group (GRM2, GRM3, GRM4, GRM6, GRM7, GRM8), GRIN3A group (GRIN3A, GRIN3B, GRIN1, GRIN2A, GRIN2B, GRIN2C, GRIN2D), GRIA1 group (GRIA1, GRIA2, GRIA3, GRIA4), GRIK1 group (GRIK1, GRIK2, GRIK3, GRIK4, GRIK5) and SLC1A1 group (SLC1A1, SLC1A2, SLC1A3, SLC1A6, SLC1A7) (relation type not given).
* GRM1/GRM5 activates GNAQ and GNAS/103243499 [GNAS].
* GNAQ activates PLCB3 group (PLCB3, PLCB2, PLCB4, PLCB1).
* PLCB3 group is linked to PRKCA/PRKCB/PRKCG via Diacylglycerol.
* GNAS/103243499 [GNAS] activates ADCY1 group (ADCY1, ADCY2, ADCY3, ADCY5, ADCY6, ADCY7, ADCY8, ADCY9, ADCY4).
* ADCY1 group is linked to PRKACG/PRKACB/PRKACA via 3',5'-Cyclic AMP.
* GRM2 group activates GNB5 group (GNB5, GNAI3, GNAI1, GNAI2, GNAO1, GNB1, GNB2, GNB3, GNG3, GNG5, GNG7, GNG10, GNG11, GNGT2, GNG2, GNG12, GNB4, GNG8).
* GNB5 group inhibits ADCY2 group (ADCY1, ADCY2, ADCY3, ADCY5, ADCY6, ADCY7, ADCY8, ADCY9, ADCY4, GABRR3, GABRR1, GABRR2).
* Calcium cation/Sodium cation is linked to GRIN3A group (relation type not given).
* Sodium cation is linked to GRIA1 group (relation type not given).
* L-Adrenaline/L-Noradrenaline is linked to ADRA1D/ADRA1B/ADRA1A, ADRB1/ADRB2, ADRA2A/ADRA2B/ADRA2C and SLC6A2 (relation type not given).
* ADRA1D/ADRA1B/ADRA1A activates GNA11/GNAQ.
* GNA11/GNAQ activates PLCB3 group.
* ADRA2A/ADRA2B/ADRA2C activates GNB5 group.
* GNB5 group inhibits ADCY1 group.
* ADRB1/ADRB2 activates GNAS/103243499 [GNAS].
* L-Adrenaline/L-Noradrenaline is linked to SLC18A1/SLC18A2 (relation type not given).
* Sodium cation/Calcium cation is linked to GRIK1 group (relation type not given).
* L-Glutamate is linked to SLC17A7/SLC17A6/SLC17A8 (relation type not given).
* Histamine is linked to HRH1, HRH2 and HRH3 (relation type not given).
* HRH3 activates GNB5 group.
* HRH2 activates GNAS/103243499 [GNAS].
* HRH1 activates GNA11/GNAQ.
* Histamine is linked to SLC18A1/SLC18A2 (relation type not given).
* 4-Aminobutanoate is linked to GABBR2/GABBR1, GABRR3 group (GABRR3, GABRR1, GABRR2, GABRA3, GABRA1, GABRA6, GABRA5, GABRA4, GABRA2, GABRB2, GABRB3, GABRB1, GABRD, GABRE, GABRG2, GABRG3, GABRG1, GABRP, GABRQ) and SLC6A1 group (SLC6A1, SLC6A11, SLC6A12, SLC6A13) (relation type not given).
* GABBR2/GABBR1 activates GNB5 group.
* Glycine is linked to GLRA1/GLRB/GLRA3 and SLC6A9/SLC6A5 (relation type not given).
* Cl- is linked to GLRA1/GLRB/GLRA3 (relation type not given).
* 4-Aminobutanoate is linked to SLC32A1 (relation type not given).
* ATP/ADP/UTP is linked to P2RY1 group (P2RY1, P2RY2, P2RY4, P2RY6, P2RY11) (relation type not given).
* P2RY1 group activates GNA11/GNAQ.
* ATP is linked to P2RY11 (relation type not given).
* P2RY11 activates GNAS/103243499 [GNAS].
* Acetylcholine is linked to CHRM1/CHRM3/CHRM5, CHRM2/CHRM4 and CHRNA3 group (CHRNA3, CHRNA4, CHRNA7, CHRNB2, CHRNB4, CHRNA6) (relation type not given).
* CHRM2/CHRM4 activates GNB5 group.
* CHRM1/CHRM3/CHRM5 activates GNA11/GNAQ.
* Glycine is linked to SLC32A1 (relation type not given).
* ADP/UDP-glucose is linked to P2RY13/P2RY12/P2RY14 (relation type not given).
* P2RY13/P2RY12/P2RY14 activates GNB5 group.
* ATP is linked to P2RX2 group (P2RX2, P2RX1, P2RX3, P2RX4, P2RX5, P2RX6) (relation type not given).
* ATP is linked to ADORA1 (relation type not given).
* ADORA1 activates GNAS/103243499 [GNAS].
* Adenosine is linked to ADORA2A/ADORA2B (relation type not given).
* ADORA2A/ADORA2B activates GNB5 group.
* Sodium cation/Calcium cation is linked to P2RX2 group (relation type not given).
* ACHE is linked to CHAT via Choline.
* CHAT is linked to SLC18A3 via Acetylcholine.
* Sodium cation/Calcium cation is linked to CHRNA3 group (relation type not given).
* POMC activates MC3R/MC4R.
* MC3R/MC4R activates GNAS/103243499 [GNAS].
* ATP is linked to SLC17A9 (relation type not given).
* Dopamine is linked to DRD1, DRD5, DRD2/DRD3/DRD4 and SLC6A3 (relation type not given).
* DRD1 activates GNAQ.
* DRD2/DRD3/DRD4 activates GNB5 group.
* GNB5 group inhibits ADCY5.
* DRD5 activates GNAL/GNAS/103243499 [GNAS].
* GNAL/GNAS/103243499 [GNAS] activates ADCY5.
* ADCY5 is linked to PRKACG/PRKACB/PRKACA via 3',5'-Cyclic AMP.
* Dopamine is linked to SLC18A1/SLC18A2 (relation type not given).
* AGRP inhibits MC3R/MC4R.
* POMC activates OGFR group (OGFR, OGFRL1, OPRD1, OPRK1, OPRL1, OPRM1).
* OGFR group activates GNB5 group.
* PDYN activates OGFR group.
* PENK activates OGFR group.
* PNOC activates OGFR group.
* TAC4/TAC1 activates TACR1.
* TACR1 activates GNA11/GNAQ.
* Serotonin is linked to HTR2A/HTR2B/HTR2C, HTR4/HTR6/HTR7, HTR1A group (HTR1A, HTR1D, HTR1F, HTR1B, HTR1E, HTR5A, 103216942 [HTR5]), HTR3E group (HTR3E, HTR3D, HTR3C, HTR3B, HTR3A) and SLC6A4 (relation type not given).
* HTR1A group activates GNB5 group.
* HTR4/HTR6/HTR7 activates GNAS/103243499 [GNAS].
* HTR2A/HTR2B/HTR2C activates GNA11/GNAQ.
* TAC1 activates TACR2.
* TACR2 activates GNA11/GNAQ.
* TAC3 activates TACR3.
* TACR3 activates GNA11/GNAQ.
* Sodium cation is linked to HTR3E group (relation type not given).
* Serotonin is linked to SLC18A1/SLC18A2 (relation type not given).

[Genes]
* CHAT (103215827): choline O-acetyltransferase [K00623; EC 2.3.1.6]
* ACHE (103246711): acetylcholinesterase (Cartwright blood group) [K01049; EC 3.1.1.7]
* PRKCA (103243171): protein kinase [K02677; EC 2.7.11.13]
* CHRM1 (103233802): cholinergic receptor muscarinic 1 [K04129]
* CHRM2 (103226965): cholinergic receptor muscarinic 2 [K04130]
* CHRM3 (103230829): cholinergic receptor muscarinic 3 [K04131]
* CHRM4 (103236497): cholinergic receptor muscarinic 4 [K04132]
* CHRM5 (103245911): cholinergic receptor muscarinic 5 [K04133]
* ADRA1A (103215521): adrenoceptor alpha 1A [K04135]
* ADRA1B (103244899): adrenoceptor alpha 1B [K04136]
* ADRA1D (103247674): adrenoceptor alpha 1D [K04137]
* ADRA2A (103216513): adrenoceptor alpha 2A [K04138]
* ADRA2B (103241060): adrenoceptor alpha 2B [K04139]
* ADRA2C (103246439): adrenoceptor alpha 2C [K04140]
* ADRB1 (103216543): adrenoceptor beta 1 [K04141]
* ADRB2 (103244769): adrenoceptor beta 2 [K04142]
* DRD1 (103245015): dopamine receptor D1 [K04144]
* DRD2 (103248489): dopamine receptor D2 [K04145]
* DRD3 (103228289): dopamine receptor D3 [K04146]
* DRD4 (103231255): dopamine receptor D4 [K04147]
* HRH1 (103228014): histamine receptor H1 [K04149]
* HRH2 (103245018): histamine receptor H2 [K04150]
* HRH3 (103243116): histamine receptor H3 [K04151]
* HTR1A (103222225): 5-hydroxytryptamine receptor 1A [K04153]
* HTR1D (103225402): 5-hydroxytryptamine receptor 1D [K04153]
* HTR1F (103228537): 5-hydroxytryptamine receptor 1F [K04153]
* HTR1B (103239954): 5-hydroxytryptamine receptor 1B [K04153]
* HTR1E (103240053): 5-hydroxytryptamine receptor 1E [K04153]
* HTR2A (103214396): 5-hydroxytryptamine receptor 2A [K04157]
* HTR2B (103218049): 5-hydroxytryptamine receptor 2B [K04157]
* HTR2C (103232513): 5-hydroxytryptamine receptor 2C [K04157]
* HTR4 (103244768): 5-hydroxytryptamine receptor 4 [K04160]
* 103216942: 5-hydroxytryptamine receptor 5B [K04161]
* HTR5A (103227281): 5-hydroxytryptamine receptor 5A [K04161]
* HTR6 (103225471): 5-hydroxytryptamine receptor 6 [K04162]
* HTR7 (103216240): 5-hydroxytryptamine receptor 7 [K04163]
* MC3R (103243927): melanocortin 3 receptor [K04201]
* MC4R (103244186): melanocortin 4 receptor [K04202]
* OPRD1 (103225248): opioid receptor delta 1 [K04213]
* OPRK1 (103236794): opioid receptor kappa 1 [K04214]
* OPRM1 (103240750): opioid receptor mu 1 [K04215]
* OPRL1 (103242346): opioid related nociceptin receptor 1 [K04216]
* TACR1 (103220010): tachykinin receptor 1 [K04222]
* TACR2 (103216075): tachykinin receptor 2 [K04223]
* TACR3 (103236061): tachykinin receptor 3 [K04224]
* ADORA1 (103230289): adenosine A1 receptor [K04265]
* ADORA2A (103223064): adenosine A2a receptor [K04266]
* ADORA2B (103242456): adenosine A2b receptor [K04267]
* P2RY2 (103248010): purinergic receptor P2Y2 [K04269]
* P2RY1 (103241450): purinergic receptor P2Y1 [K04270]
* P2RY4 (103232129): pyrimidinergic receptor P2Y4 [K04271]
* P2RY6 (103248012): pyrimidinergic receptor P2Y6 [K04272]
* P2RY12 (103241467): purinergic receptor P2Y12 [K04298]
* P2RY14 (103241464): purinergic receptor P2Y14 [K04299]
* PRKACG (103219549): protein kinase cAMP-activated catalytic subunit gamma [K04345; EC 2.7.11.11]
* PRKACB (103224540): protein kinase cAMP-activated catalytic subunit beta [K04345; EC 2.7.11.11]
* PRKACA (103234377): cAMP-dependent protein kinase catalytic subunit alpha-like [K04345; EC 2.7.11.11]
* GNG12 (103224649): G protein subunit gamma 12 [K04347]
* GNAO1 (103233012): G protein subunit alpha o1 [K04534]
* GNB1 (103225777): G protein subunit beta 1 [K04536]
* GNB2 (103246723): G protein subunit beta 2 [K04537]
* GNB4 (103221209): G protein subunit beta 4 [K04538]
* GNB5 (103245611): G protein subunit beta 5 [K04539]
* GNG3 (103233940): G protein subunit gamma 3 [K04540]
* GNG5 (103236336): G protein subunit gamma 5 [K04542]
* GNG7 (103233652): G protein subunit gamma 7 [K04543]
* GNG8 (103234920): G protein subunit gamma 8 [K04544]
* GNG10 (103219014): G protein subunit gamma 10 [K04545]
* GNG11 (103226542): guanine nucleotide-binding protein G(I)/G(S)/G(O) subunit gamma-11 [K04546]
* GNGT2 (103243636): G protein subunit gamma transducin 2 [K04549]
* GRM1 (103240205): glutamate metabotropic receptor 1 [K04603]
* GRM5 (103248193): glutamate metabotropic receptor 5 [K04604]
* GRM2 (103227697): glutamate metabotropic receptor 2 [K04605]
* GRM3 (103226618): glutamate metabotropic receptor 3 [K04606]
* GRM4 (103221643): glutamate metabotropic receptor 4 [K04607]
* GRM6 (103245094): glutamate metabotropic receptor 6 [K04608]
* GRM7 (103227955): glutamate metabotropic receptor 7 [K04609]
* GRM8 (103226837): glutamate metabotropic receptor 8 [K04610]
* GABBR2 (103219146): gamma-aminobutyric acid type [K04615]
* GABBR1 (103221881): gamma-aminobutyric acid type [K04615]
* GNAI3 (103224284): G protein subunit alpha i3 [K04630]
* GNAI1 (103226652): G protein subunit alpha i1 [K04630]
* GNAI2 (103227664): G protein subunit alpha i2 [K04630]
* 103243499: neuroendocrine secretory protein 55 [K04632]
* GNAS (103243509): GNAS complex locus [K04632]
* GNAL (103222785): G protein subunit alpha L [K04633]
* GNAQ (103219624): G protein subunit alpha q [K04634]
* GNA11 (103233670): G protein subunit alpha 11 [K04635]
* CHRNA3 (103245248): cholinergic receptor nicotinic alpha 3 subunit [K04805]
* CHRNA4 (103242748): neuronal acetylcholine receptor subunit alpha-4 [K04806]
* CHRNA6 (103215696): cholinergic receptor nicotinic alpha 6 subunit [K04808]
* CHRNA7 (103245932): cholinergic receptor nicotinic alpha 7 subunit [K04809]
* CHRNB2 (103223919): cholinergic receptor nicotinic beta 2 subunit [K04813]
* CHRNB4 (103245246): cholinergic receptor nicotinic beta 4 subunit [K04815]
* HTR3E (103221147): 5-hydroxytryptamine receptor 3E [K04819]
* HTR3D (103221150): 5-hydroxytryptamine receptor 3D [K04819]
* HTR3C (103221320): 5-hydroxytryptamine receptor 3C [K04819]
* HTR3B (103248501): 5-hydroxytryptamine receptor 3B [K04819]
* HTR3A (103248502): 5-hydroxytryptamine receptor 3A [K04819]
* SLC6A1 (103228010): solute carrier family 6 member 1 [K05034]
* SLC6A2 (103233011): solute carrier family 6 member 2 [K05035]
* SLC6A3 (103214932): solute carrier family 6 member 3 [K05036]
* SLC6A4 (103242661): solute carrier family 6 member 4 [K05037]
* SLC6A9 (103224950): solute carrier family 6 member 9 [K05038]
* SLC6A5 (103238874): solute carrier family 6 member 5 [K05038]
* SLC6A11 (103228009): solute carrier family 6 member 11 [K05044]
* SLC6A12 (103218348): solute carrier family 6 member 12 [K05045]
* SLC6A13 (103218350): solute carrier family 6 member 13 [K05046]
* GABRA3 (103232759): gamma-aminobutyric acid type [K05175]
* GABRA1 (103244913): gamma-aminobutyric acid type [K05175]
* GABRA6 (103244915): gamma-aminobutyric acid type [K05175]
* GABRA5 (103246006): gamma-aminobutyric acid type [K05175]
* GABRA4 (103246143): gamma-aminobutyric acid type [K05175]
* GABRA2 (103246148): gamma-aminobutyric acid type [K05175]
* GABRB2 (103244912): gamma-aminobutyric acid type [K05181]
* GABRB3 (103246008): gamma-aminobutyric acid type [K05181]
* GABRB1 (103246145): gamma-aminobutyric acid type [K05181]
* GABRD (103225775): gamma-aminobutyric acid type [K05184]
* GABRE (103232754): gamma-aminobutyric acid type [K05185]
* GABRG2 (103244917): gamma-aminobutyric acid type [K05186]
* GABRG3 (103246004): gamma-aminobutyric acid type [K05186]
* GABRG1 (103246149): gamma-aminobutyric acid type [K05186]
* GABRP (103244961): gamma-aminobutyric acid type [K05189]
* GABRR3 (103228486): gamma-aminobutyric acid type [K05190]
* GABRR1 (103240098): gamma-aminobutyric acid type [K05190]
* GABRR2 (103240100): gamma-aminobutyric acid type [K05190]
* GABRQ (103232761): gamma-aminobutyric acid type [K05192]
* GLRA1 (103244821): glycine receptor alpha 1 [K05193]
* GLRA3 (103236553): glycine receptor alpha 3 [K05195]
* GLRB (103236439): glycine receptor beta [K05196]
* GRIA1 (103244826): glutamate ionotropic receptor AMPA type subunit 1 [K05197]
* GRIA2 (103236440): glutamate ionotropic receptor AMPA type subunit 2 [K05198]
* GRIA3 (103247371): glutamate ionotropic receptor AMPA type subunit 3 [K05199]
* GRIA4 (103248371): glutamate ionotropic receptor AMPA type subunit 4 [K05200]
* GRIK1 (103217497): glutamate ionotropic receptor kainate type subunit 1 [K05201]
* GRIK2 (103240672): glutamate ionotropic receptor kainate type subunit 2 [K05202]
* GRIK3 (103225101): glutamate ionotropic receptor kainate type subunit 3 [K05203]
* GRIK4 (103248658): glutamate ionotropic receptor kainate type subunit 4 [K05204]
* GRIK5 (103234753): glutamate ionotropic receptor kainate type subunit 5 [K05205]
* GRIN1 (103239575): glutamate ionotropic receptor NMDA type subunit 1 [K05208]
* GRIN2A (103228072): glutamate ionotropic receptor NMDA type subunit 2A [K05209]
* GRIN2B (103218664): glutamate ionotropic receptor NMDA type subunit 2B [K05210]
* GRIN2C (103243074): glutamate ionotropic receptor NMDA type subunit 2C [K05211]
* GRIN2D (103234973): glutamate ionotropic receptor NMDA type subunit 2D [K05212]
* GRIN3A (103219109): glutamate ionotropic receptor NMDA type subunit 3A [K05213]
* GRIN3B (103233589): glutamate ionotropic receptor NMDA type subunit 3B [K05214]
* P2RX1 (103242171): purinergic receptor P2X 1 [K05215]
* P2RX2 (103239451): purinergic receptor P2X 2 [K05216]
* P2RX3 (103235472): purinergic receptor P2X 3 [K05217]
* P2RX4 (103239278): purinergic receptor P2X 4 [K05218]
* P2RX5 (103242166): purinergic receptor P2X 5 [K05219]
* P2RX6 (103223600): P2X purinoceptor 6 [K05221]
* POMC (103220653): proopiomelanocortin [K05228]
* AGRP (103233275): agouti related neuropeptide [K05231]
* TAC1 (103226507): tachykinin precursor 1 [K05239]
* TAC3 (103238548): tachykinin 3 [K05240]
* TAC4 (103242958): tachykinin 4 (hemokinin) [K05241]
* SLC1A1 (103219505): solute carrier family 1 member 1 [K05612]
* SLC1A2 (103237679): solute carrier family 1 member 2 [K05613]
* SLC1A3 (103215141): solute carrier family 1 member 3 [K05614]
* SLC1A6 (103234051): solute carrier family 1 member 6 [K05617]
* SLC1A7 (103224796): solute carrier family 1 member 7 [K05618]
* DRD5 (103246373): dopamine receptor D5 [K05840]
* PLCB3 (103233299): phospholipase [K05858; EC 3.1.4.11]
* PLCB2 (103245842): phospholipase [K05858; EC 3.1.4.11]
* PLCB4 (103246591): phospholipase [K05858; EC 3.1.4.11]
* PLCB1 (103246657): phospholipase [K05858; EC 3.1.4.11]
* GNB3 (103218476): G protein subunit beta 3 [K07825]
* GNG2 (103228983): G protein subunit gamma 2 [K07826]
* ADCY1 (103226115): adenylate cyclase 1 [K08041; EC 4.6.1.1]
* ADCY2 (103214981): adenylate cyclase 2 [K08042; EC 4.6.1.1]
* ADCY3 (103220665): adenylate cyclase 3 [K08043; EC 4.6.1.1]
* ADCY4 (103228726): adenylate cyclase 4 [K08044; EC 4.6.1.1]
* ADCY5 (103228169): adenylate cyclase 5 [K08045; EC 4.6.1.1]
* ADCY6 (103238242): adenylate cyclase 6 [K08046; EC 4.6.1.1]
* ADCY7 (103232667): adenylate cyclase 7 [K08047; EC 4.6.1.1]
* ADCY8 (103237447): adenylate cyclase 8 [K08048; EC 4.6.1.1]
* ADCY9 (103227576): adenylate cyclase 9 [K08049; EC 4.6.1.1]
* SLC18A1 (103215416): solute carrier family 18 member A1 [K08155]
* SLC18A2 (103216582): solute carrier family 18 member A2 [K08155]
* P2RY11 (103233882): purinergic receptor P2Y11 [K08387]
* P2RY13 (103241466): purinergic receptor P2Y13 [K08388]
* SLC17A7 (103235034): solute carrier family 17 member 7 [K12302]
* SLC17A6 (103238798): solute carrier family 17 member 6 [K12302]
* SLC17A8 (103238934): solute carrier family 17 member 8 [K12302]
* SLC17A9 (103242924): solute carrier family 17 member 9 [K12303]
* SLC5A7 (103241206): solute carrier family 5 member 7 [K14387]
* SLC18A3 (103215828): solute carrier family 18 member A3 [K14636]
* SLC32A1 (103246166): solute carrier family 32 member 1 [K15015]
* PDYN (103215721): prodynorphin [K15840]
* PENK (103236834): proenkephalin [K18832]
* PRKCB (103229829): protein kinase [K19662; EC 2.7.11.13]
* PRKCG (103235232): protein kinase [K19663; EC 2.7.11.13]
* PNOC (103215541): prepronociceptin [K25696]
* OGFR (103242989): opioid growth factor receptor [K27951]
* OGFRL1 (103243923): opioid growth factor receptor [K27951]

The pathway described above: Neuroactive ligand signaling - Chlorocebus sabaeus (green monkey)
KEGG pathway csab04082
Class: Environmental Information Processing > Signaling molecules and interaction
